Glycerol degradation via glycerol kinase pathway in Cryobacterium cryoconiti

Class: Polyol metabolism. Proteins placed by automatic annotation (unreviewed entries).

Sub-pathway: sn-glycerol 3-phosphate from glycerol
Step 1 of 1: glycerol kinase (EC 2.7.1.30). Genes: glpK (E3T49_10135, A0A4Y8JSZ0), glpK (E3T49_03150, A0A4Y8JXG7)
  glycerol + ATP = sn-glycerol 3-phosphate + ADP + H(+) [RHEA:21644]
